One subsystem of 16bestgem Dictyota dichotoma MALE, a genome-scale metabolic model of Dictyota dichotoma: 3 reactions and 11 genes.

1. S-Adenosyl-L-homocysteine homocysteinylribohydrolase
   S-adenosyl-L-homocysteine + H2O → S-ribosyl-L-homocysteine + adenine  (cytosol)
   Genes: D_dichotoma_M_contig1008_152_1

2. cystathionine gamma-lyase
   L-cystathionine + H2O → L-cysteine + 2-oxobutanoate + ammonium  (cytosol)
   Genes: (D_dichotoma_M_contig2043_6531_1) or (D_dichotoma_M_contig790_18727_1) or (D_dichotoma_M_contig107_624_1) or (D_dichotoma_M_contig962_20336_1)

3. serine O-acetyltransferase
   L-serine + acetyl-CoA → O-acetyl-L-serine + CoA  (cytosol)
   Genes: (D_dichotoma_M_contig3597_12103_1) or (D_dichotoma_M_contig959_20294_1) or (D_dichotoma_M_contig262_9033_1) or (D_dichotoma_M_contig934_20084_1 and D_dichotoma_M_contig934_20082_1) or (D_dichotoma_M_contig934_20083_1)

Subsystem: L-cysteine biosynthesis VI (reverse transsulfuration)